# RNA processing > RNA modification > methylthiolation > tRNA methylthiotransferase

Organism: Miscanthus sinensis
Source: MapMan bin assignment (PLAZA 5.0)

Genes assigned to this bin (2):
- Misin12G084500
- Misin11G081900

Identifier: 16.5.6.1
Parent bin: RNA processing > RNA modification > methylthiolation
